# Chloroalkane and chloroalkene degradation - Paenibacillus ihbetae
KEGG pathway pib00625
Organism: Paenibacillus ihbetae (Prokaryotes > Bacteria > Bacilli > Paenibacillus)
Derived from the reference map by orthology, which does not show that the pathway is active here.
Only part of this genome's gene assignments is listed here.
Class: Metabolism > Xenobiotics biodegradation and metabolism

Reactions:
Chloroacetaldehyde => Chloroacetic acid. Chloroacetaldehyde + NAD+ + H2O <=> Chloroacetic acid + NADH + H+ (R05286, EC 1.2.1.3). Catalysed by aldehyde dehydrogenase (NAD+): BBD41_18980.
trans-3-Chloro-2-propene-1-ol => trans-3-Chloroallyl aldehyde. trans-3-Chloro-2-propene-1-ol + NAD+ <=> trans-3-Chloroallyl aldehyde + NADH + H+ (R05233, EC 1.1.1.1). Catalysed by S-(hydroxymethyl)glutathione dehydrogenase / alcohol dehydrogenase: BBD41_02485, BBD41_07550, BBD41_21885; acetaldehyde dehydrogenase / alcohol dehydrogenase: BBD41_04765.
trans-3-Chloroallyl aldehyde => trans-3-Chloroacrylic acid. trans-3-Chloroallyl aldehyde + H2O <=> trans-3-Chloroacrylic acid + 2 H+ (R05237, EC 1.2.1.3). Catalysed by aldehyde dehydrogenase (NAD+): BBD41_18980.
cis-3-Chloro-2-propene-1-ol => cis-3-Chloroallyl aldehyde. cis-3-Chloro-2-propene-1-ol + NAD+ <=> cis-3-Chloroallyl aldehyde + NADH + H+ (R05234, EC 1.1.1.1). Catalysed by S-(hydroxymethyl)glutathione dehydrogenase / alcohol dehydrogenase: BBD41_02485, BBD41_07550, BBD41_21885; acetaldehyde dehydrogenase / alcohol dehydrogenase: BBD41_04765.
cis-3-Chloroallyl aldehyde => cis-3-Chloroacrylic acid. cis-3-Chloroallyl aldehyde + H2O <=> cis-3-Chloroacrylic acid + 2 H+ (R05238, EC 1.2.1.3). Catalysed by aldehyde dehydrogenase (NAD+): BBD41_18980.
